Organism: Clostridium gasigenes. Proteins placed by automatic annotation (unreviewed entries).

Sub-pathway: UDP-N-acetyl-alpha-D-glucosamine from N-acetyl-alpha-D-glucosamine 1-phosphate
Step 1 of 1: UDP-N-acetylglucosamine diphosphorylase (EC 2.7.7.23); glucosamine-1-phosphate N-acetyltransferase (EC 2.3.1.157). Genes: glmU (SAMN04488529_106165, A0A1H0TB76)
  N-acetyl-alpha-D-glucosamine 1-phosphate + UTP + H(+) = UDP-N-acetyl-alpha-D-glucosamine + diphosphate [RHEA:13509]
  alpha-D-glucosamine 1-phosphate + acetyl-CoA = N-acetyl-alpha-D-glucosamine 1-phosphate + CoA + H(+) [RHEA:13725]

Pathway: UDP-N-acetyl-alpha-D-glucosamine biosynthesis (nucleotide-sugar biosynthesis) in Clostridium gasigenes.
